Organism: Carboxydothermus hydrogenoformans Z-2901, genome GCF_000012865.1 (Clostridia); 10 of 11 orthologous groups of one pathway present.

- IlvA, Threonine deaminase (COG1171; EC 4.3.1.19): CHY_RS00860 (WP_011343139.1, 401 aa), CHY_RS11425 (WP_011345326.1, 409 aa)
  L-threonine = 2-oxobutanoate + NH4(+)
- IlvB, Acetolactate synthase large subunit (COG0028; EC 2.2.1.6): CHY_RS02325 (WP_011343451.1, 552 aa), CHY_RS02340 (WP_011343454.1, 554 aa)
  2 pyruvate + H(+) = (2S)-2-acetolactate + CO2
- IlvH, Acetolactate synthase small subunit (COG0440; EC 2.2.1.6): CHY_RS02330 (WP_011343452.1, 170 aa), CHY_RS07445 (WP_011344497.1, 164 aa)
  2 pyruvate + H(+) = (2S)-2-acetolactate + CO2
- IlvC, Ketol-acid reductoisomerase (COG0059; EC 1.1.1.86): CHY_RS02335 (WP_011343453.1, 330 aa)
  (1) (2R)-2,3-dihydroxy-3-methylbutanoate + NADP(+) = (2S)-2-acetolactate + NADPH + H(+). (2) (2R,3R)-2,3-dihydroxy-3-methylpentanoate + NADP(+) = (S)-2-ethyl-2-hydroxy-3-oxobutanoate + NADPH + H(+)
- IlvD, Dihydroxyacid dehydratase (COG0129; EC 4.2.1.9): CHY_RS02320 (WP_011343450.1, 553 aa)
  (2R)-2,3-dihydroxy-3-methylbutanoate = 3-methyl-2-oxobutanoate + H2O
- LeuA, Isopropylmalate synthase (COG0119; EC 2.3.3.13): CHY_RS02345 (WP_011343455.1, 509 aa), CHY_RS02365 (WP_041537614.1, 524 aa), CHY_RS05115 (WP_011344026.1, 380 aa), CHY_RS05955 (WP_011344190.1, 336 aa)
  3-methyl-2-oxobutanoate + acetyl-CoA + H2O = (2S)-2-isopropylmalate + CoA + H(+)
- LeuC, 3-isopropylmalate dehydratase large subunit (COG0065; EC 4.2.1.33): CHY_RS02350 (WP_264357892.1, 419 aa), CHY_RS05120 (WP_011344027.1, 417 aa)
  (2R,3S)-3-isopropylmalate = (2S)-2-isopropylmalate
- LeuD, 3-isopropylmalate dehydratase small subunit (COG0066; EC 4.2.1.33): CHY_RS02355 (WP_011343457.1, 162 aa), CHY_RS05125 (WP_011344028.1, 165 aa)
  (2R,3S)-3-isopropylmalate = (2S)-2-isopropylmalate
- IlvE, Branched-chain amino acid aminotransferase (COG0115; EC 2.6.1.42): CHY_RS02315 (WP_011343449.1, 293 aa), CHY_RS12300 (WP_011345529.1, 285 aa)
  L-leucine + 2-oxoglutarate = 4-methyl-2-oxopentanoate + L-glutamate
- AspB, Alanine aminotransferase (COG0436; EC 2.6.1.2): CHY_RS00525 (WP_011343063.1, 392 aa), CHY_RS05460 (WP_011344094.1, 383 aa), CHY_RS06950 (WP_011344398.1, 392 aa), CHY_RS06955 (WP_011344399.1, 390 aa)
  L-alanine + 2-oxoglutarate = pyruvate + L-glutamate
Not found in this genome: TyrB (COG1448)

Pathway or system: Isoleucine, leucine, valine biosynthesis.
